Fatty acid degradation - Mesorhizobium opportunistum
KEGG pathway mop00071
Organism: Mesorhizobium opportunistum (Prokaryotes > Bacteria > Alphaproteobacteria > Mesorhizobium)
Projected from a reference pathway through KEGG orthologs, so not all of it need apply to this organism.
Class: Metabolism > Lipid metabolism

## beta-Oxidation (module M00087, partly present)
Step 1: Palmitoyl-CoA => trans-Hexadec-2-enoyl-CoA. Palmitoyl-CoA + FAD <=> trans-Hexadec-2-enoyl-CoA + FADH2 (R01279, EC 1.3.8.7, 1.3.8.8). Catalysed by acyl-CoA dehydrogenase: Mesop_1870, Mesop_0107, Mesop_0441, Mesop_2798; long-chain-acyl-CoA dehydrogenase: Mesop_6651.
Step 2: trans-Hexadec-2-enoyl-CoA <=> (S)-3-Hydroxyhexadecanoyl-CoA. (S)-3-Hydroxyhexadecanoyl-CoA <=> trans-Hexadec-2-enoyl-CoA + H2O (R04738, EC 4.2.1.17). Catalysed by enoyl-CoA hydratase: Mesop_6684; 3-hydroxyacyl-CoA dehydrogenase / enoyl-CoA hydratase / 3-hydroxybutyryl-CoA epimerase: Mesop_6649.
Step 3: (S)-3-Hydroxyhexadecanoyl-CoA <=> 3-Oxopalmitoyl-CoA. (S)-3-Hydroxyhexadecanoyl-CoA + NAD+ <=> 3-Oxopalmitoyl-CoA + NADH + H+ (R04737, EC 1.1.1.35). Catalysed by 3-hydroxyacyl-CoA dehydrogenase / enoyl-CoA hydratase / 3-hydroxybutyryl-CoA epimerase: Mesop_6649; 3-hydroxyacyl-CoA dehydrogenase: Mesop_1107.
Step 4: 3-Oxopalmitoyl-CoA <=> Tetradecanoyl-CoA + Acetyl-CoA. Reaction R03991. No gene is listed for this step.
Step 5: Tetradecanoyl-CoA => trans-Tetradec-2-enoyl-CoA. Tetradecanoyl-CoA + FAD <=> trans-Tetradec-2-enoyl-CoA + FADH2 (R03990, EC 1.3.8.7, 1.3.8.8). Catalysed by acyl-CoA dehydrogenase: Mesop_1870, Mesop_0107, Mesop_0441, Mesop_2798; long-chain-acyl-CoA dehydrogenase: Mesop_6651.
Step 6: trans-Tetradec-2-enoyl-CoA <=> (S)-3-Hydroxytetradecanoyl-CoA. (S)-3-Hydroxytetradecanoyl-CoA <=> trans-Tetradec-2-enoyl-CoA + H2O (R04740, EC 4.2.1.17). Catalysed by enoyl-CoA hydratase: Mesop_6684; 3-hydroxyacyl-CoA dehydrogenase / enoyl-CoA hydratase / 3-hydroxybutyryl-CoA epimerase: Mesop_6649.
Step 7: (S)-3-Hydroxytetradecanoyl-CoA <=> 3-Oxotetradecanoyl-CoA. (S)-3-Hydroxytetradecanoyl-CoA + NAD+ <=> 3-Oxotetradecanoyl-CoA + NADH (R04739, EC 1.1.1.35). Catalysed by 3-hydroxyacyl-CoA dehydrogenase / enoyl-CoA hydratase / 3-hydroxybutyryl-CoA epimerase: Mesop_6649; 3-hydroxyacyl-CoA dehydrogenase: Mesop_1107.
Step 8: 3-Oxotetradecanoyl-CoA <=> Lauroyl-CoA + Acetyl-CoA. Reaction R03858. No gene is listed for this step.
Step 9: Lauroyl-CoA => 2-trans-Dodecenoyl-CoA. Lauroyl-CoA + FAD <=> 2-trans-Dodecenoyl-CoA + FADH2 (R03857, EC 1.3.8.7, 1.3.8.8). Catalysed by acyl-CoA dehydrogenase: Mesop_1870, Mesop_0107, Mesop_0441, Mesop_2798; long-chain-acyl-CoA dehydrogenase: Mesop_6651.
Step 10: 2-trans-Dodecenoyl-CoA <=> (S)-3-Hydroxydodecanoyl-CoA. (S)-3-Hydroxydodecanoyl-CoA <=> 2-trans-Dodecenoyl-CoA + H2O (R04170, EC 4.2.1.17). Catalysed by enoyl-CoA hydratase: Mesop_6684; 3-hydroxyacyl-CoA dehydrogenase / enoyl-CoA hydratase / 3-hydroxybutyryl-CoA epimerase: Mesop_6649.
Step 11: (S)-3-Hydroxydodecanoyl-CoA <=> 3-Oxododecanoyl-CoA. (S)-3-Hydroxydodecanoyl-CoA + NAD+ <=> 3-Oxododecanoyl-CoA + NADH + H+ (R04741, EC 1.1.1.35). Catalysed by 3-hydroxyacyl-CoA dehydrogenase / enoyl-CoA hydratase / 3-hydroxybutyryl-CoA epimerase: Mesop_6649; 3-hydroxyacyl-CoA dehydrogenase: Mesop_1107.
Step 12: 3-Oxododecanoyl-CoA <=> Decanoyl-CoA + Acetyl-CoA. Reaction R04742. No gene is listed for this step.
Step 13: Decanoyl-CoA => trans-Dec-2-enoyl-CoA. Decanoyl-CoA + FAD <=> trans-Dec-2-enoyl-CoA + FADH2 (R04754, EC 1.3.8.7, 1.3.8.8). Catalysed by acyl-CoA dehydrogenase: Mesop_1870, Mesop_0107, Mesop_0441, Mesop_2798; long-chain-acyl-CoA dehydrogenase: Mesop_6651.
Step 14: trans-Dec-2-enoyl-CoA <=> (S)-Hydroxydecanoyl-CoA. (S)-Hydroxydecanoyl-CoA <=> trans-Dec-2-enoyl-CoA + H2O (R04744, EC 4.2.1.17). Catalysed by enoyl-CoA hydratase: Mesop_6684; 3-hydroxyacyl-CoA dehydrogenase / enoyl-CoA hydratase / 3-hydroxybutyryl-CoA epimerase: Mesop_6649.
Step 15: (S)-Hydroxydecanoyl-CoA <=> 3-Oxodecanoyl-CoA. (S)-Hydroxydecanoyl-CoA + NAD+ <=> 3-Oxodecanoyl-CoA + NADH + H+ (R04743, EC 1.1.1.35). Catalysed by 3-hydroxyacyl-CoA dehydrogenase: Mesop_1107.
Step 16: 3-Oxodecanoyl-CoA <=> Octanoyl-CoA + Acetyl-CoA. Reaction R03778. No gene is listed for this step.
Step 17: Octanoyl-CoA => trans-Oct-2-enoyl-CoA. Octanoyl-CoA + FAD <=> trans-Oct-2-enoyl-CoA + FADH2 (R03777, EC 1.3.8.7, 1.3.8.8). Catalysed by acyl-CoA dehydrogenase: Mesop_1870, Mesop_0107, Mesop_0441, Mesop_2798; long-chain-acyl-CoA dehydrogenase: Mesop_6651.
Step 18: trans-Oct-2-enoyl-CoA <=> (S)-3-Hydroxyoctanoyl-CoA. (S)-3-Hydroxyoctanoyl-CoA <=> trans-Oct-2-enoyl-CoA + H2O (R04746, EC 4.2.1.17). Catalysed by enoyl-CoA hydratase: Mesop_6684; 3-hydroxyacyl-CoA dehydrogenase / enoyl-CoA hydratase / 3-hydroxybutyryl-CoA epimerase: Mesop_6649.
Step 19: (S)-3-Hydroxyoctanoyl-CoA <=> 3-Oxooctanoyl-CoA. (S)-3-Hydroxyoctanoyl-CoA + NAD+ <=> 3-Oxooctanoyl-CoA + NADH + H+ (R04745, EC 1.1.1.35). Catalysed by 3-hydroxyacyl-CoA dehydrogenase / enoyl-CoA hydratase / 3-hydroxybutyryl-CoA epimerase: Mesop_6649; 3-hydroxyacyl-CoA dehydrogenase: Mesop_1107.
Step 20: 3-Oxooctanoyl-CoA <=> Hexanoyl-CoA + Acetyl-CoA. Reaction R04747. No gene is listed for this step.
Step 21: Hexanoyl-CoA => trans-Hex-2-enoyl-CoA. Hexanoyl-CoA + FAD <=> trans-Hex-2-enoyl-CoA + FADH2 (R04751, EC 1.3.8.7, 1.3.8.8). Catalysed by acyl-CoA dehydrogenase: Mesop_1870, Mesop_0107, Mesop_0441, Mesop_2798; long-chain-acyl-CoA dehydrogenase: Mesop_6651.
Step 22: trans-Hex-2-enoyl-CoA <=> (S)-Hydroxyhexanoyl-CoA. (S)-Hydroxyhexanoyl-CoA <=> trans-Hex-2-enoyl-CoA + H2O (R04749, EC 4.2.1.17). Catalysed by enoyl-CoA hydratase: Mesop_6684; 3-hydroxyacyl-CoA dehydrogenase / enoyl-CoA hydratase / 3-hydroxybutyryl-CoA epimerase: Mesop_6649.
Step 23: (S)-Hydroxyhexanoyl-CoA <=> 3-Oxohexanoyl-CoA. (S)-Hydroxyhexanoyl-CoA + NAD+ <=> 3-Oxohexanoyl-CoA + NADH + H+ (R04748, EC 1.1.1.35). Catalysed by 3-hydroxyacyl-CoA dehydrogenase / enoyl-CoA hydratase / 3-hydroxybutyryl-CoA epimerase: Mesop_6649; 3-hydroxyacyl-CoA dehydrogenase: Mesop_1107.
Step 24: 3-Oxohexanoyl-CoA <=> Butanoyl-CoA + Acetyl-CoA. Acetyl-CoA + Butanoyl-CoA <=> CoA + 3-Oxohexanoyl-CoA (R01177, EC 2.3.1.9). Catalysed by acetyl-CoA C-acetyltransferase: Mesop_1352, Mesop_5429, Mesop_6650.
Step 25: Butanoyl-CoA => Crotonoyl-CoA. Butanoyl-CoA + FAD <=> FADH2 + Crotonoyl-CoA (R01175, EC 1.3.8.7). Catalysed by acyl-CoA dehydrogenase: Mesop_1870, Mesop_0107, Mesop_0441, Mesop_2798.
Step 26: Crotonoyl-CoA <=> (S)-3-Hydroxybutanoyl-CoA. (S)-3-Hydroxybutanoyl-CoA <=> Crotonoyl-CoA + H2O (R03026, EC 4.2.1.17). Catalysed by enoyl-CoA hydratase: Mesop_6684; 3-hydroxyacyl-CoA dehydrogenase / enoyl-CoA hydratase / 3-hydroxybutyryl-CoA epimerase: Mesop_6649.
Step 27: (S)-3-Hydroxybutanoyl-CoA <=> Acetoacetyl-CoA. (S)-3-Hydroxybutanoyl-CoA + NAD+ <=> Acetoacetyl-CoA + NADH + H+ (R01975, EC 1.1.1.35). Catalysed by 3-hydroxyacyl-CoA dehydrogenase / enoyl-CoA hydratase / 3-hydroxybutyryl-CoA epimerase: Mesop_6649; 3-hydroxyacyl-CoA dehydrogenase: Mesop_1107.
Step 28: Acetoacetyl-CoA <=> Acetyl-CoA. 2 Acetyl-CoA <=> CoA + Acetoacetyl-CoA (R00238, EC 2.3.1.9). Catalysed by acetyl-CoA C-acetyltransferase: Mesop_1352, Mesop_5429, Mesop_6650.

## Further reactions
- Hexadecanoic acid <=> Palmitoyl-CoA. ATP + Hexadecanoic acid + CoA <=> AMP + Palmitoyl-CoA + Diphosphate (R01280, EC 6.2.1.3). Catalysed by long-chain-fatty-acid---CoA ligase: Mesop_0119.
- (S)-3-Hydroxybutanoyl-CoA <=> (R)-3-Hydroxybutanoyl-CoA (R03276, EC 5.1.2.3). Catalysed by 3-hydroxyacyl-CoA dehydrogenase / enoyl-CoA hydratase / 3-hydroxybutyryl-CoA epimerase: Mesop_6649.
- Acyl-carrier protein + Long-chain fatty acid <=> Long-chain acyl-[acyl-carrier protein]. ATP + Long-chain fatty acid + Acyl-carrier protein <=> AMP + Diphosphate + Long-chain acyl-[acyl-carrier protein] (R01406, EC 6.2.1.20). Catalysed by acyl-[acyl-carrier-protein]-phospholipid O-acyltransferase / long-chain-fatty-acid--[acyl-carrier-protein] ligase: Mesop_0089, Mesop_5268.
- Glutaryl-CoA => Crotonoyl-CoA. Glutaryl-CoA + FAD <=> FADH2 + Crotonoyl-CoA + CO2 (R02487, EC 1.3.8.6). Catalysed by glutaryl-CoA dehydrogenase: Mesop_2038.
- Primary alcohol <=> Aldehyde. Primary alcohol + NAD+ <=> Aldehyde + NADH + H+ (R00623, EC 1.1.1.1). Catalysed by alcohol dehydrogenase: Mesop_3935; S-(hydroxymethyl)glutathione dehydrogenase / alcohol dehydrogenase: Mesop_4083.
- Aldehyde <=> Fatty acid. Aldehyde + NAD+ + H2O <=> Fatty acid + NADH + H+ (R00631, EC 1.2.1.3). Catalysed by aldehyde dehydrogenase (NAD+): Mesop_0717, Mesop_3113, Mesop_2914, Mesop_6015, Mesop_6340.
- Oxidized rubredoxin => Reduced rubredoxin. 2 Reduced rubredoxin + NAD+ + H+ <=> 2 Oxidized rubredoxin + NADH (R02000, EC 1.18.1.3). Catalysed by 3-phenylpropionate/trans-cinnamate dioxygenase ferredoxin reductase component: Mesop_0470, Mesop_0043.

## Modules complete in this genome
- beta-Oxidation, acyl-CoA synthesis (M00086)
